L-arginine biosynthesis in Cereibacter azotoformans

Class: Amino-acid biosynthesis. Proteins placed by automatic annotation (unreviewed entries).

Sub-pathway: N(2)-acetyl-L-ornithine from L-glutamate
Step 1 of 4: amino-acid N-acetyltransferase (EC 2.3.1.1); glutamate N-acetyltransferase (EC 2.3.1.35). Genes: argJ (C8J28_107153, A0A2T5K8L6)
  L-glutamate + acetyl-CoA = N-acetyl-L-glutamate + CoA + H(+) [RHEA:24292]
  N(2)-acetyl-L-ornithine + L-glutamate = N-acetyl-L-glutamate + L-ornithine [RHEA:15349]
Step 2 of 4: acetylglutamate kinase (EC 2.7.2.8). Genes: argB (C8J28_11851, A0A2T5JV61)
  N-acetyl-L-glutamate + ATP = N-acetyl-L-glutamyl 5-phosphate + ADP [RHEA:14629]
Step 3 of 4: N-acetyl-gamma-glutamyl-phosphate reductase (EC 1.2.1.38). Genes: argC (C8J28_11683, A0A2T5JWR7)
  N-acetyl-L-glutamate 5-semialdehyde + phosphate + NADP(+) = N-acetyl-L-glutamyl 5-phosphate + NADPH + H(+) [RHEA:21588]
Step 4 of 4: acetylornithine transaminase (EC 2.6.1.11). Genes: argD (C8J28_11440, A0A2T5JYU6)
  N(2)-acetyl-L-ornithine + 2-oxoglutarate = N-acetyl-L-glutamate 5-semialdehyde + L-glutamate [RHEA:18049]

Sub-pathway: carbamoyl phosphate from bicarbonate
Step 1 of 1: carbamoyl-phosphate synthase (glutamine-hydrolyzing) (EC 6.3.5.5). Genes: carA (C8J28_10982, A0A2T5K6S1)
  hydrogencarbonate + L-glutamine + 2 ATP + H2O = carbamoyl phosphate + L-glutamate + 2 ADP + phosphate + 2 H(+) [RHEA:18633]
  L-glutamine + H2O = L-glutamate + NH4(+) [RHEA:15889]
Step 1 of 1: carbamoyl-phosphate synthase (glutamine-hydrolyzing) (EC 6.3.5.5); carbamoyl-phosphate synthase (ammonia) (EC 6.3.4.16). Genes: carB (C8J28_101267, A0A2T5KEY9)
  hydrogencarbonate + L-glutamine + 2 ATP + H2O = carbamoyl phosphate + L-glutamate + 2 ADP + phosphate + 2 H(+) [RHEA:18633]
  hydrogencarbonate + NH4(+) + 2 ATP = carbamoyl phosphate + 2 ADP + phosphate + 2 H(+) [RHEA:18029]

Sub-pathway: L-arginine from L-ornithine and carbamoyl phosphate
Step 2 of 3: argininosuccinate synthase (EC 6.3.4.5). Genes: argG (C8J28_10743, A0A2T5K8B6)
  L-citrulline + L-aspartate + ATP = 2-(N(omega)-L-arginino)succinate + AMP + diphosphate + H(+) [RHEA:10932]
Step 3 of 3: argininosuccinate lyase (EC 4.3.2.1). Genes: C8J28_11184 (A0A2T5K5T6), argH (C8J28_108150, A0A2T5K7T4)
  2-(N(omega)-L-arginino)succinate = fumarate + L-arginine [RHEA:24020]
